Phenylalanine metabolism in Drancourtella sp. An12 & An57 (metagenomic species pangenome msp_1250)
Subsystem of Gut microbiome atlas model msp_1250, a genome-scale metabolic model of Drancourtella sp. An12 & An57 (metagenomic species pangenome msp_1250). It holds 6 reactions.
The model file names no subsystems; reactions are grouped by the subsystem or pathway that their identifiers have in BiGG, VMH, KEGG or MetaCyc, so a group may be only a fragment of its pathway.

reaction | equation | compartment | EC | gene rule | PMID
acetaldehyde:NAD+ oxidoreductase (CoA-acetylating) | NAD + CoA + Acetaldehyde -> NADH + Acetyl-CoA + H+ | cytosol | 1.2.1.10 | - | -
L-Phenylalanine:2-oxoglutarate aminotransferase | 2-Oxoglutarate + L-Phenylalanine <-> L-Glutamate + Phenylpyruvate | cytosol | 2.6.1.1, 2.6.1.1, 2.6.1.9, 2.6.1.5, 2.6.1.57, 2.6.1.58, 2.6.1.9 | - | -
S-Adenosyl-L-methionine:caffeoyl-CoA 3-O-methyltransferase | S-Adenosyl-L-methionine + Caffeoyl-CoA -> S-Adenosyl-homocysteine + H+ + Feruloyl-CoA | cytosol | 2.1.1.104 | - | -
Phenylacetate:CoA ligase | ATP + CoA + PACT -> PPi + AMP + Phenylacetyl-CoA | cytosol | 6.2.1.30 | - | -
3-phenylpropanoate,NADH:oxygen oxidoreductase (2,3-hydroxylating) | NADH + O2 + H+ + Phenylpropanoate -> NAD + cis-3-(3-carboxyethyl)-3,5-cyclohexadiene-1,2-diol | cytosol | 1.14.12.19, 1.14.12.- | - | -
trans-Cinnamate,NADH:oxygen oxidoreductase (2,3-hydroxylating) | NADH + O2 + H+ + (E)-Cinnamate -> NAD + cis-3-(3-Carboxyethenyl)-3,5-cyclohexadiene-1,2-diol | cytosol | 1.14.12.19, 1.14.12.- | - | -